MapMan bin: Cellular respiration > oxidative phosphorylation > NADH dehydrogenase complex > module N (electron input) > component NQO2/24kDa
Species: Solanum lycopersicum
Database: MapMan bin assignment (MapMan store resource 539)
Identifier: 2.4.1.1.2
Parent bin: Cellular respiration > oxidative phosphorylation > NADH dehydrogenase complex > module N (electron input)

Genes assigned to this bin (1):
- LOC101244117 (NADH dehydrogenase [ubiquinone] flavoprotein 2, mitochondrial)
